One subsystem of EMBL GEMs Sphingomonas echinoides ATCC 14820, a genome-scale metabolic model of Sphingomonas echinoides ATCC 14820: 6 reactions and 3 genes.
The model file names no subsystems; reactions are grouped by the subsystem or pathway that their identifiers have in BiGG, VMH, KEGG or MetaCyc, so a group may be only a fragment of its pathway.

reaction | equation | compartment | EC | gene rule | PMID
4 Hydroxyphenylpyruvateoxygen oxidoreductase | 3-(4-Hydroxyphenyl)pyruvate + O2 -> CO2 + Homogentisate | cytosol | 1.13.11.27 | WP_010403065.1 | -
Homogentisateoxygen 1 2 oxidoreductase  decyclizing | O2 + Homogentisate -> H+ + 4 Maleylacetoacetate | cytosol | 1.13.11.5 | WP_029622384.1 | -
Maleylacetoacetate isomerase | 4 Maleylacetoacetate -> 4 Fumarylacetoacetate | cytosol | 5.2.1.2 | WP_010405107.1 | -
Fumarylacetoacetase | H2O + 4 Fumarylacetoacetate -> Acetoacetate + Fumarate + H+ | cytosol | 3.7.1.2 | - | -
4 carboxy 2 hydroxymuconate 6 semialdehyde dehydrogenase | H2O + NAD+ + 2-Hydroxy-5-carboxymethylmuconate-Semialdehyde -> 2 H+ + NADH + 5-Carboxymethyl-2-hydroxymuconate | cytosol | 1.2.1.60 | - | -
5 carboxymethyl 2 hydroxymuconate delta isomerase | 5-Carboxymethyl-2-hydroxymuconate -> 5-Carboxy-2-oxohept-3-enedioate | cytosol | 5.3.3.10 | - | -

Subsystem: Tyrosine metabolism